Starch and sucrose metabolism - Kangiella koreensis
KEGG pathway kko00500
Organism: Kangiella koreensis (Prokaryotes > Bacteria > other Gammaproteobacteria > Kangiella)
Projected from a reference pathway through KEGG orthologs, so not all of it need apply to this organism.
Class: Metabolism > Carbohydrate metabolism

[Reactions]
  D-Glucose 1-phosphate <=> D-Glucose 6-phosphate (R08639, EC 5.4.2.2). Catalysed by phosphomannomutase / phosphoglucomutase: Kkor_2220.
